Trehalose biosynthesis in Actinocatenispora rupis

Class: Glycan biosynthesis. Proteins placed by automatic annotation (unreviewed entries).

Member: trehalose-phosphatase (EC 3.1.3.12). Genes: Aru02nite_18530 (A0A8J3NCZ2)
  alpha,alpha-trehalose 6-phosphate + H2O = alpha,alpha-trehalose + phosphate [RHEA:23420]
Other members. Genes: Aru02nite_60960 (A0A8J3JEY2)
